Urea degradation in Oceanicola granulosus HTCC2516

Class: Nitrogen metabolism. Proteins placed by automatic annotation (unreviewed entries).

Sub-pathway: CO(2) and NH(3) from urea (urease route)
Step 1 of 1: urease (EC 3.5.1.5). Genes: ureC (OG2516_01059, Q2CJ28), ureB (OG2516_01054, Q2CJ29), ureA (OG2516_01049, Q2CJ30)
  urea + 2 H2O + H(+) = hydrogencarbonate + 2 NH4(+) [RHEA:20557]
